# RNA biosynthesis > RNA polymerase II-dependent transcription > transcription co-activation > MEDIATOR complex > head module > component MED18

Organism: Daucus carota
Source: MapMan bin assignment (PLAZA 5.0)

Genes assigned to this bin (1):
- DCAR_003287

Identifier: 15.3.4.4.1.5
Parent bin: RNA biosynthesis > RNA polymerase II-dependent transcription > transcription co-activation > MEDIATOR complex > head module
